superpathway of thiamine diphosphate biosynthesis III (eukaryotes)

Organism: Oropetium thomaeum
Source: OthomaeumCyc enzyme list, placed on PMN pathways by enzyme name (computationally predicted pathway/genome database)

Identifier: THISYNARA-PWY
Synonyms: vitamin B1 biosynthesis IV (eukaryotes); thiamine diphosphate biosynthesis (plants)
Pathway class: Thiamine Biosynthesis
Sub-pathways: thiamine diphosphate biosynthesis IV (eukaryotes); 4-amino-2-methyl-5-diphosphomethylpyrimidine biosynthesis
Evidence in the reference record: computational

Summary (from the reference record of this pathway):
General Background Thiamine diphosphate, also known as vitamin B1, is known to play a fundamental role in energy metabolism. It is an essential cofactor for a variety of enzymes such as transketolase, pyruvate dehydrogenase, pyruvate decarboxylase, and α-ketoglutarate dehydrogenase [PMID 15326535]. Its discovery followed from the original early research on the anti-beriberi factor found in rice bran. Beriberi, a neurological disease, was particularly prevalent in Asia, where the refining of rice resulted in the removal of the thiamine-containing husk. Thiamine is synthesized de novo by microorganisms, plants and some lower eukaryotes (e.g. Plasmodium), but not by higher eukaryotes, which must obtain it through their diet. About This Pathway The thiamine biosynthesis pathway illustrated here has been most extensively studied in the yeast Saccharomyces cerevisiae and the plant Arabidopsis thaliana col. Thiamine phosphate is formed by the coupling of two moieties, the pyrimidine 4-amino-2-methyl-5-(diphosphomethyl)pyrimidine and the thiazole 4-methyl-5-(2-phosphooxyethyl)thiazole, which are produced by two different pathways. In eukaryotes thiamine phosphate is first dephosphorylated intothiamine, which is diphosphorylated to thiamine diphosphate, the activive form of thiamine. The occurrence of thiamine triphosphate in plants has also been demonstrated; however the physiological function of that compound remains to be shown [PMID 12943234]. While many of the enzymes involved in eukaryotic thiamine biosynthesis have been identified, most of the enzymes have not been extensively characterized at a biochemical level. Moreover, several steps in the pathway require further clarification. For example, the source of the sulfur in thiazole has not been identified, and the gene encoding the putative TMP phosphatase has not been discovered. The subcellular compartmentalization of thiamine biosynthesis is also a subject of on-going investigation. The Arabidopsis proteins TH1, ThiC, and TH1 all localize to the chloroplasts [PMID 18048325, 18332905, 17174261, 11575719], but THI1 can also localize to the mitochondria [PMID 11575719]. The downstream TPK1 and TPK2 enzymes are both cytosolic in Arabidopsis [PMID 17611796], suggesting that intermediates in the vitamin B1 biosynthesis pathway may need to be transported out of organelles for thiamine diphosphate synthesis to be completed. In addition, because TPP is used as a cofactor for enzymes present in different organelles, TPP transporters likely exist as well [PMID 17611796].

Steps:
[4-amino-2-methyl-5-diphosphomethylpyrimidine biosynthesis]
1. S-adenosyl-L-methionine + 5-amino-1-(5-phospho-β-D-ribosyl)imidazole => 4-amino-2-methyl-5-(phosphooxymethyl)pyrimidine + 5'-deoxyadenosine + L-methionine + formate + carbon monoxide + 3 H+ (EC 4.1.99.17; PYRIMSYN1-RXN)
   enzyme: phosphomethylpyrimidine synthase, encoded by Oropetium_20150105_07318, Oropetium_20150105_08202
2. 4-amino-2-methyl-5-(phosphooxymethyl)pyrimidine + ATP => 4-amino-2-methyl-5-(diphosphooxymethyl)pyrimidine + ADP (EC 2.7.4.7; PYRIMSYN3-RXN)
   no enzyme is linked to this step in the database
[thiazole biosynthesis III]
3. glycine + a [protein]-L-cysteine + NAD+ => 2-carboxylate-4-methyl-5-beta-(ethyl adenosine 5-diphosphate) thiazole + nicotinamide + a [protein]-2-aminoprop-2-enoate + 3 H2O + 2 H+ (EC 2.4.2.60; RXNQT-4300)
4. 2-carboxylate-4-methyl-5-beta-(ethyl adenosine 5-diphosphate) thiazole + H2O => AMP + 4-methyl-5-(2-phosphooxyethyl)thiazole + CO2 + H+ (RXNQT-4301)
[thiamine diphosphate biosynthesis IV (eukaryotes)]
5. 4-methyl-5-(2-phosphooxyethyl)thiazole + 4-amino-2-methyl-5-(diphosphooxymethyl)pyrimidine + H+ => thiamine phosphate + diphosphate (EC 2.5.1.3; THI-P-SYN-RXN)
   enzyme: thiamine phosphate synthase, encoded by Oropetium_20150105_10756
6. thiamine phosphate + H2O => thiamine + phosphate (EC 3.1.3.100; RXNQT-4191)
   no enzyme is linked to this step in the database
7. thiamine + ATP => H+ + thiamine diphosphate + AMP (EC 2.7.6.2; THIAMIN-PYROPHOSPHOKINASE-RXN)
   enzyme: thiamine pyrophosphokinase, encoded by Oropetium_20150105_09865, Oropetium_20150105_22348

Genes (5): Oropetium_20150105_07318, Oropetium_20150105_08202, Oropetium_20150105_10756, Oropetium_20150105_09865, Oropetium_20150105_22348
